Organism: Setaria viridis
Source: PlantRegMap
Method: promoter scan with the factor's binding motif, no further support

Genes with the motif in their promoter (1175):
Sevir.4G206800, Sevir.9G103300, Sevir.7G270400, Sevir.6G258600, Sevir.5G209400, Sevir.9G021900, Sevir.9G048800, Sevir.2G418500, Sevir.6G242200, Sevir.4G137500, Sevir.9G107500, Sevir.3G217800, Sevir.9G498500, Sevir.8G219100, Sevir.J003300, Sevir.6G174400, Sevir.2G376500, Sevir.2G208700, Sevir.3G299600, Sevir.2G150300, Sevir.3G203300, Sevir.5G390400, Sevir.9G011500, Sevir.2G287300, Sevir.4G138400,
Sevir.9G012300, Sevir.2G050100, Sevir.6G125700, Sevir.9G433000, Sevir.7G298000, Sevir.9G207300, Sevir.1G382700, Sevir.4G304600, Sevir.6G018600, Sevir.7G327100, Sevir.5G273300, Sevir.5G189000, Sevir.4G142200, Sevir.7G184300, Sevir.5G474500, Sevir.8G021400, Sevir.5G396400, Sevir.9G289000, Sevir.9G466000, Sevir.5G325200, Sevir.4G301600, Sevir.9G297800, Sevir.2G308200, Sevir.5G374100, Sevir.2G011100,
Sevir.9G101600, Sevir.9G470700, Sevir.6G044200, Sevir.6G085300, Sevir.9G448500, Sevir.4G247200, Sevir.7G038600, Sevir.2G021300, Sevir.3G092200, Sevir.3G375200, Sevir.7G068500, Sevir.7G072200, Sevir.3G338700, Sevir.4G231700, Sevir.2G233000, Sevir.9G282000, Sevir.3G385600, Sevir.9G419700, Sevir.8G230300, Sevir.1G090300, Sevir.4G068000, Sevir.9G435500, Sevir.7G232000, Sevir.9G300200, Sevir.8G248000,
Sevir.4G006700, Sevir.5G105800, Sevir.3G343700, Sevir.5G188100, Sevir.7G191900, Sevir.7G162700, Sevir.3G380800, Sevir.8G091700, Sevir.1G100000, Sevir.9G562200, Sevir.3G193400, Sevir.4G293900, Sevir.7G239500, Sevir.2G218500, Sevir.5G457400, Sevir.1G296400, Sevir.1G255500, Sevir.9G569600, Sevir.2G091400, Sevir.1G030400, Sevir.9G523500, Sevir.7G063700, Sevir.3G029000, Sevir.6G192700, Sevir.9G228300,
Sevir.2G192900, Sevir.2G240700, Sevir.9G510000, Sevir.8G056100, Sevir.1G046200, Sevir.8G126900, Sevir.7G018300, Sevir.4G193700, Sevir.2G287400, Sevir.3G059600, Sevir.2G177900, Sevir.3G346800, Sevir.8G126700, Sevir.3G361500, Sevir.4G024700, Sevir.1G309100, Sevir.2G372900, Sevir.8G163400, Sevir.3G074900, Sevir.8G211800, Sevir.9G496600, Sevir.9G467500, Sevir.9G013500, Sevir.4G198800, Sevir.6G040500,
Sevir.8G048900, Sevir.2G259400, Sevir.2G326600, Sevir.7G213900, Sevir.3G210200, Sevir.3G410000, Sevir.2G197200, Sevir.6G238400, Sevir.9G344800, Sevir.9G032600, Sevir.1G272100, Sevir.2G114400, Sevir.8G113400, Sevir.5G474200, Sevir.2G318500, Sevir.4G130800, Sevir.2G220700, Sevir.5G068400, Sevir.3G400100, Sevir.2G170700, Sevir.5G313700, Sevir.7G137300, Sevir.1G050400, Sevir.2G425700, Sevir.4G002700,
Sevir.4G103600, Sevir.5G425300, Sevir.4G217700, Sevir.3G362900, Sevir.5G162600, Sevir.5G357100, Sevir.8G111000, Sevir.4G015500, Sevir.5G158500, Sevir.5G144100, Sevir.9G185200, Sevir.4G000500, Sevir.3G078200, Sevir.9G413400, Sevir.6G097000, Sevir.7G185000, Sevir.6G126600, Sevir.1G334700, Sevir.7G280600, Sevir.5G228700, Sevir.1G306100, Sevir.2G323400, Sevir.5G245300, Sevir.9G153400, Sevir.5G333900,
Sevir.6G216800, Sevir.1G114600, Sevir.9G482200, Sevir.4G022900, Sevir.4G242000, Sevir.4G138600, Sevir.9G056200, Sevir.5G438200, Sevir.1G323800, Sevir.6G143200, Sevir.9G083900, Sevir.2G291200, Sevir.9G104200, Sevir.2G090400, Sevir.9G024500, Sevir.5G113800, Sevir.5G009900, Sevir.9G216900, Sevir.9G011200, Sevir.2G028900, Sevir.9G032900, Sevir.7G243300, Sevir.4G172200, Sevir.1G078800, Sevir.1G195900,
Sevir.9G376100, Sevir.4G304700, Sevir.7G320900, Sevir.4G008500, Sevir.9G324400, Sevir.6G105000, Sevir.5G057400, Sevir.5G166900, Sevir.2G170300, Sevir.4G083900, Sevir.5G287800, Sevir.1G030500, Sevir.5G397000, Sevir.7G307700, Sevir.3G415800, Sevir.9G421100, Sevir.3G186000, Sevir.5G031000, Sevir.3G096900, Sevir.2G270700, Sevir.5G313300, Sevir.9G092800, Sevir.5G272700, Sevir.8G202100, Sevir.2G066400,
Sevir.9G452300, Sevir.5G466000, Sevir.4G175700, Sevir.6G080500, Sevir.1G351100, Sevir.9G237300, Sevir.2G426600, Sevir.3G051100, Sevir.1G302400, Sevir.2G073700, Sevir.1G141700, Sevir.4G100900, Sevir.3G123500, Sevir.5G386000, Sevir.9G473300, Sevir.5G278100, Sevir.6G073000, Sevir.1G333000, Sevir.3G389800, Sevir.1G366600, Sevir.3G379200, Sevir.7G228500, Sevir.3G337500, Sevir.4G191100, Sevir.1G077000,
Sevir.5G420700, Sevir.9G038200, Sevir.7G295300, Sevir.8G244400, Sevir.8G149700, Sevir.3G137800, Sevir.5G107100, Sevir.1G024200, Sevir.8G215300, Sevir.1G085000, Sevir.7G019300, Sevir.1G026600, Sevir.9G156400, Sevir.1G218200, Sevir.5G375900, Sevir.9G560200, Sevir.J002300, Sevir.2G445700, Sevir.9G489900, Sevir.2G411400, Sevir.1G175100, Sevir.7G128500, Sevir.1G064200, Sevir.5G317900, Sevir.1G379800,
Sevir.9G114600, Sevir.3G194200, Sevir.4G203800, Sevir.2G168400, Sevir.7G073600, Sevir.1G224600, Sevir.9G519800, Sevir.9G011300, Sevir.2G088000, Sevir.2G237600, Sevir.7G206800, Sevir.8G202000, Sevir.9G519700, Sevir.4G203500, Sevir.2G355600, Sevir.1G214600, Sevir.7G301800, Sevir.7G327500, Sevir.2G172600, Sevir.2G148200, Sevir.3G119900, Sevir.5G178200, Sevir.9G029600, Sevir.6G152000, Sevir.4G167900,
Sevir.1G192300, Sevir.9G452500, Sevir.6G070600, Sevir.7G168100, Sevir.9G298800, Sevir.9G464300, Sevir.4G219400, Sevir.3G360900, Sevir.9G556500, Sevir.9G047700, Sevir.8G258600, Sevir.8G254800, Sevir.9G105100, Sevir.5G066800, Sevir.4G001900, Sevir.2G023100, Sevir.7G261100, Sevir.1G209700, Sevir.9G397300, Sevir.7G257400, Sevir.3G120500, Sevir.2G009100, Sevir.8G259000, Sevir.9G042500, Sevir.8G185300,
Sevir.7G258400, Sevir.8G058200, Sevir.8G247100, Sevir.7G286200, Sevir.3G316200, Sevir.5G204900, Sevir.1G264000, Sevir.8G134700, Sevir.3G321300, Sevir.7G254900, Sevir.1G330200, Sevir.9G115600, Sevir.1G018900, Sevir.2G023600, Sevir.9G201900, Sevir.9G147000, Sevir.7G288800, Sevir.5G287700, Sevir.9G158100, Sevir.4G208700, Sevir.3G392100, Sevir.2G109900, Sevir.2G411800, Sevir.2G442100, Sevir.1G068900,
Sevir.4G217500, Sevir.8G217300, Sevir.2G325200, Sevir.5G092900, Sevir.5G239800, Sevir.3G004900, Sevir.8G030300, Sevir.9G404400, Sevir.6G014100, Sevir.1G286800, Sevir.5G256200, Sevir.9G504500, Sevir.2G223000, Sevir.3G112700, Sevir.4G251300, Sevir.5G049100, Sevir.5G337500, Sevir.1G070900, Sevir.7G031000, Sevir.9G098200, Sevir.2G279800, Sevir.9G267600, Sevir.9G327400, Sevir.8G151500, Sevir.1G127500,
Sevir.3G417200, Sevir.9G476000, Sevir.3G051900, Sevir.4G191900, Sevir.7G304100, Sevir.6G014400, Sevir.3G082600, Sevir.6G164400, Sevir.6G127100, Sevir.3G368900, Sevir.5G309300, Sevir.9G333800, Sevir.8G185600, Sevir.5G056900, Sevir.7G047900, Sevir.7G044400, Sevir.1G006200, Sevir.7G100200, Sevir.7G049000, Sevir.3G400200, Sevir.8G101800, Sevir.3G150100, Sevir.5G142800, Sevir.5G100000, Sevir.5G439600,
Sevir.5G103700, Sevir.2G299300, Sevir.8G141900, Sevir.3G045400, Sevir.3G037900, Sevir.9G153700, Sevir.7G161600, Sevir.3G267200, Sevir.8G211100, Sevir.7G314900, Sevir.7G212300, Sevir.6G092200, Sevir.1G262100, Sevir.1G182000, Sevir.8G011700, Sevir.5G091600, Sevir.1G236300, Sevir.3G090100, Sevir.5G105700, Sevir.2G273600, Sevir.7G025200, Sevir.1G207000, Sevir.4G271700, Sevir.4G263000, Sevir.2G002700,
Sevir.6G239400, Sevir.3G090700, Sevir.9G457500, Sevir.9G456800, Sevir.6G054600, Sevir.2G283200, Sevir.3G059300, Sevir.2G119000, Sevir.4G088000, Sevir.3G254200, Sevir.6G132600, Sevir.6G189500, Sevir.1G156800, Sevir.9G057300, Sevir.6G003000, Sevir.1G356900, Sevir.2G063600, Sevir.9G115100, Sevir.1G291800, Sevir.8G235100, Sevir.9G560800, Sevir.5G467000, Sevir.8G060200, Sevir.3G244200, Sevir.5G155600,
Sevir.1G332400, Sevir.7G315500, Sevir.7G291600, Sevir.9G285800, Sevir.9G006600, Sevir.4G247400, Sevir.7G072300, Sevir.3G079100, Sevir.7G253100, Sevir.5G273800, Sevir.5G111800, Sevir.5G252200, Sevir.7G181000, Sevir.3G291500, Sevir.6G244800, Sevir.3G112800, Sevir.9G117200, Sevir.3G253600, Sevir.6G255500, Sevir.2G163900, Sevir.4G210800, Sevir.7G308500, Sevir.3G014100, Sevir.5G412100, Sevir.9G266500,
Sevir.2G421200, Sevir.3G355500, Sevir.1G241300, Sevir.1G035700, Sevir.8G223700, Sevir.4G165900, Sevir.4G208200, Sevir.2G037700, Sevir.1G224000, Sevir.7G315800, Sevir.2G082800, Sevir.3G065000, Sevir.9G492800, Sevir.1G108900, Sevir.7G143500, Sevir.1G175700, Sevir.5G197600, Sevir.3G124200, Sevir.2G229800, Sevir.8G023100, Sevir.1G356200, Sevir.3G336700, Sevir.8G108900, Sevir.3G319600, Sevir.7G317300,
Sevir.9G010500, Sevir.3G120700, Sevir.2G295600, Sevir.7G126900, Sevir.2G358000, Sevir.2G404000, Sevir.9G197700, Sevir.6G122100, Sevir.6G220800, Sevir.7G280500, Sevir.9G039500, Sevir.3G185400, Sevir.9G133900, Sevir.1G293700, Sevir.3G111200, Sevir.3G293900, Sevir.3G397000, Sevir.J015600, Sevir.4G198200, Sevir.8G252400, Sevir.9G560300, Sevir.6G187400, Sevir.5G428600, Sevir.9G238900, Sevir.6G009600,
Sevir.6G155200, Sevir.7G052000, Sevir.2G152900, Sevir.8G144200, Sevir.5G217400, Sevir.3G059000, Sevir.8G197900, Sevir.5G433300, Sevir.4G181700, Sevir.7G312100, Sevir.5G412900, Sevir.6G086700, Sevir.5G212700, Sevir.2G026500, Sevir.2G289500, Sevir.3G070500, Sevir.8G036800, Sevir.3G136000, Sevir.8G088500, Sevir.9G438000, Sevir.3G263300, Sevir.2G115700, Sevir.4G238200, Sevir.2G284600, Sevir.9G034000,
Sevir.8G248200, Sevir.7G255000, Sevir.6G045400, Sevir.3G396700, Sevir.7G084900, Sevir.2G326500, Sevir.4G207300, Sevir.9G337600, Sevir.9G164700, Sevir.6G017300, Sevir.5G003200, Sevir.5G045800, Sevir.9G268200, Sevir.2G058900, Sevir.6G149300, Sevir.3G161200, Sevir.9G201800, Sevir.1G069800, Sevir.8G180400, Sevir.3G396400, Sevir.5G050800, Sevir.1G165700, Sevir.8G221000, Sevir.9G037800, Sevir.6G257200,
Sevir.3G128100, Sevir.9G206000, Sevir.6G055100, Sevir.2G091200, Sevir.2G356400, Sevir.7G123900, Sevir.1G071600, Sevir.1G344200, Sevir.9G378900, Sevir.9G294700, Sevir.5G450500, Sevir.5G305200, Sevir.9G127700, Sevir.9G574700, Sevir.1G351400, Sevir.7G330700, Sevir.5G336200, Sevir.6G072900, Sevir.7G221700, Sevir.8G033300, Sevir.7G315000, Sevir.5G100800, Sevir.9G040000, Sevir.3G038200, Sevir.8G165000,
Sevir.4G250600, Sevir.7G269600, Sevir.2G232000, Sevir.5G097300, Sevir.3G420300, Sevir.9G421000, Sevir.3G191100, Sevir.6G066000, Sevir.2G276300, Sevir.9G094900, Sevir.2G168500, Sevir.5G380100, Sevir.5G476600, Sevir.9G021100, Sevir.9G515600, Sevir.8G104200, Sevir.9G111900, Sevir.2G195200, Sevir.3G391800, Sevir.5G174400, Sevir.9G058800, Sevir.1G132300, Sevir.2G182600, Sevir.4G044400, Sevir.3G262300,
Sevir.6G234900, Sevir.2G023500, Sevir.9G391900, Sevir.6G011800, Sevir.9G311100, Sevir.9G272100, Sevir.6G121000, Sevir.8G189000, Sevir.3G145500, Sevir.2G048300, Sevir.1G364500, Sevir.9G217900, Sevir.9G240800, Sevir.3G196700, Sevir.9G006700, Sevir.3G378800, Sevir.2G202800, Sevir.5G273900, Sevir.1G050200, Sevir.3G323500, Sevir.8G122700, Sevir.2G093000, Sevir.8G087300, Sevir.9G552700, Sevir.2G408700,
Sevir.3G391000, Sevir.3G169900, Sevir.8G135900, Sevir.9G317600, Sevir.9G568100, Sevir.6G094600, Sevir.8G038200, Sevir.4G237700, Sevir.6G164200, Sevir.9G510700, Sevir.6G006000, Sevir.9G559200, Sevir.9G321800, Sevir.2G106300, Sevir.5G011100, Sevir.5G352100, Sevir.4G205500, Sevir.2G429600, Sevir.1G048900, Sevir.6G151300, Sevir.7G137600, Sevir.9G550200, Sevir.7G242400, Sevir.7G137700, Sevir.2G390900,
Sevir.9G143300, Sevir.5G426600, Sevir.1G362100, Sevir.8G099700, Sevir.3G266400, Sevir.8G232300, Sevir.9G273000, Sevir.4G165800, Sevir.2G004400, Sevir.2G376700, Sevir.4G222700, Sevir.4G006200, Sevir.9G385000, Sevir.4G069800, Sevir.9G109100, Sevir.6G021800, Sevir.5G125000, Sevir.7G063300, Sevir.1G059200, Sevir.9G141700, Sevir.3G193300, Sevir.2G338500, Sevir.8G145400, Sevir.5G451000, Sevir.4G071700,
Sevir.2G124900, Sevir.2G106100, Sevir.1G368100, Sevir.4G286100, Sevir.5G380900, Sevir.9G220200, Sevir.6G092700, Sevir.4G158300, Sevir.7G087200, Sevir.5G059700, Sevir.7G219600, Sevir.1G328400, Sevir.8G051700, Sevir.2G371000, Sevir.3G033500, Sevir.7G053200, Sevir.4G199700, Sevir.1G116700, Sevir.2G113200, Sevir.5G429300, Sevir.5G462300, Sevir.7G044600, Sevir.1G063300, Sevir.7G000800, Sevir.2G355800,
Sevir.6G095200, Sevir.4G178500, Sevir.2G336300, Sevir.3G273400, Sevir.9G386700, Sevir.5G047500, Sevir.4G035900, Sevir.2G224100, Sevir.3G288900, Sevir.1G012900, Sevir.3G092000, Sevir.5G032200, Sevir.5G414500, Sevir.9G293000, Sevir.9G313300, Sevir.3G011600, Sevir.6G083600, Sevir.9G393100, Sevir.5G379800, Sevir.5G427300, Sevir.9G369800, Sevir.7G099400, Sevir.2G339400, Sevir.7G138300, Sevir.3G342300,
Sevir.9G263500, Sevir.2G275400, Sevir.8G142400, Sevir.3G135000, Sevir.2G220400, Sevir.3G350400, Sevir.8G105100, Sevir.1G215100, Sevir.4G120900, Sevir.3G213100, Sevir.3G255700, Sevir.5G371900, Sevir.7G122900, Sevir.1G136400, Sevir.9G328000, Sevir.9G387300, Sevir.7G208200, Sevir.5G291400, Sevir.1G116400, Sevir.9G339800, Sevir.5G082900, Sevir.9G353300, Sevir.5G143600, Sevir.7G328900, Sevir.8G043600,
Sevir.5G064500, Sevir.4G282100, Sevir.2G103700, Sevir.4G010200, Sevir.7G335200, Sevir.1G148100, Sevir.8G141200, Sevir.2G152400, Sevir.3G126600, Sevir.1G115400, Sevir.3G253900, Sevir.1G072100, Sevir.1G354000, Sevir.1G262000, Sevir.1G129600, Sevir.1G217900, Sevir.3G031000, Sevir.5G003800, Sevir.3G127500, Sevir.5G336400, Sevir.5G135500, Sevir.9G087200, Sevir.9G573900, Sevir.7G135300, Sevir.2G166400,
Sevir.4G005100, Sevir.6G169100, Sevir.6G199600, Sevir.9G378600, Sevir.3G006500, Sevir.3G308700, Sevir.7G091300, Sevir.6G064600, Sevir.3G311700, Sevir.5G062700, Sevir.1G246100, Sevir.9G043400, Sevir.1G033000, Sevir.3G226800, Sevir.3G291100, Sevir.3G157400, Sevir.8G132200, Sevir.8G203000, Sevir.9G578400, Sevir.5G268000, Sevir.4G303900, Sevir.3G110000, Sevir.9G103000, Sevir.3G359500, Sevir.5G456900,
Sevir.7G057000, Sevir.9G316300, Sevir.9G551000, Sevir.1G064800, Sevir.7G069800, Sevir.2G396700, Sevir.5G335800, Sevir.2G097300, Sevir.1G190900, Sevir.1G279000, Sevir.1G320900, Sevir.5G090900, Sevir.1G116300, Sevir.2G163500, Sevir.9G485000, Sevir.4G235000, Sevir.6G002800, Sevir.1G156000, Sevir.4G184500, Sevir.5G281700, Sevir.4G235100, Sevir.4G162700, Sevir.3G346900, Sevir.5G197500, Sevir.5G314800,
Sevir.5G276100, Sevir.5G259600, Sevir.7G286500, Sevir.9G028300, Sevir.1G049500, Sevir.2G044000, Sevir.1G130500, Sevir.7G069300, Sevir.4G170700, Sevir.1G071800, Sevir.8G006100, Sevir.3G298200, Sevir.3G071900, Sevir.9G304700, Sevir.9G079400, Sevir.1G311700, Sevir.7G213300, Sevir.3G277000, Sevir.4G009100, Sevir.8G006000, Sevir.5G153500, Sevir.2G361200, Sevir.6G087200, Sevir.2G355700, Sevir.5G317600,
Sevir.8G080300, Sevir.6G219600, Sevir.5G217800, Sevir.5G189900, Sevir.4G095100, Sevir.1G138600, Sevir.9G429800, Sevir.8G224600, Sevir.3G016400, Sevir.3G108300, Sevir.2G142600, Sevir.7G145700, Sevir.9G239100, Sevir.9G278300, Sevir.7G294300, Sevir.9G210900, Sevir.8G224700, Sevir.3G216200, Sevir.6G129400, Sevir.5G054700, Sevir.3G353100, Sevir.3G244900, Sevir.6G217700, Sevir.5G476400, Sevir.4G095400,
Sevir.7G073100, Sevir.3G365100, Sevir.2G277300, Sevir.8G196400, Sevir.4G141900, Sevir.5G278600, Sevir.1G351000, Sevir.2G424200, Sevir.1G317100, Sevir.5G075200, Sevir.6G170400, Sevir.8G096200, Sevir.7G086800, Sevir.2G275100, Sevir.5G235400, Sevir.4G240900, Sevir.4G137000, Sevir.3G011300, Sevir.8G188200, Sevir.7G196800, Sevir.7G320800, Sevir.9G392000, Sevir.3G039700, Sevir.6G244600, Sevir.7G231500,
Sevir.8G174300, Sevir.2G248700, Sevir.1G087500, Sevir.1G092700, Sevir.9G028200, Sevir.4G231900, Sevir.9G110500, Sevir.2G158900, Sevir.9G414100, Sevir.4G160800, Sevir.1G190400, Sevir.9G486900, Sevir.9G149100, Sevir.6G131700, Sevir.3G082100, Sevir.8G133000, Sevir.1G195800, Sevir.8G085700, Sevir.2G003400, Sevir.3G244600, Sevir.2G263800, Sevir.5G167000, Sevir.3G212200, Sevir.2G138400, Sevir.5G266000,
Sevir.1G153300, Sevir.5G281600, Sevir.9G273100, Sevir.6G024900, Sevir.3G350500, Sevir.2G035500, Sevir.6G017100, Sevir.5G451500, Sevir.2G324700, Sevir.7G167600, Sevir.3G069700, Sevir.8G202200, Sevir.2G303300, Sevir.1G127000, Sevir.3G061800, Sevir.2G221100, Sevir.6G216600, Sevir.1G056800, Sevir.2G319300, Sevir.7G125200, Sevir.1G215700, Sevir.9G500000, Sevir.5G396700, Sevir.9G252200, Sevir.5G255700,
Sevir.4G239600, Sevir.2G129900, Sevir.8G251200, Sevir.7G013000, Sevir.3G306300, Sevir.7G291500, Sevir.1G178100, Sevir.9G139600, Sevir.6G008700, Sevir.4G160900, Sevir.1G286700, Sevir.3G278900, Sevir.3G248500, Sevir.9G046000, Sevir.5G065400, Sevir.8G196500, Sevir.7G314700, Sevir.7G089600, Sevir.2G367600, Sevir.4G154900, Sevir.1G202900, Sevir.8G175600, Sevir.6G220600, Sevir.9G061000, Sevir.6G073300,
Sevir.5G223200, Sevir.9G214100, Sevir.9G312800, Sevir.7G017400, Sevir.2G020200, Sevir.3G371500, Sevir.8G187500, Sevir.9G131500, Sevir.8G259700, Sevir.5G455000, Sevir.8G132300, Sevir.1G031300, Sevir.7G045500, Sevir.6G183700, Sevir.8G208800, Sevir.9G159300, Sevir.4G135300, Sevir.3G068100, Sevir.7G335000, Sevir.1G296700, Sevir.2G090600, Sevir.3G038500, Sevir.9G015600, Sevir.2G410000, Sevir.2G267700,
Sevir.7G018900, Sevir.3G423700, Sevir.7G170500, Sevir.8G197400, Sevir.8G212700, Sevir.6G203500, Sevir.2G006200, Sevir.3G287000, Sevir.7G210800, Sevir.8G255500, Sevir.7G039600, Sevir.3G287700, Sevir.9G318000, Sevir.6G034400, Sevir.2G430200, Sevir.7G290400, Sevir.7G319000, Sevir.5G063500, Sevir.7G075000, Sevir.2G096400, Sevir.9G035400, Sevir.1G254500, Sevir.6G135500, Sevir.5G216000, Sevir.5G277100,
Sevir.9G217800, Sevir.7G123800, Sevir.1G022300, Sevir.3G277500, Sevir.3G021600, Sevir.1G200000, Sevir.9G279000, Sevir.2G450000, Sevir.9G351000, Sevir.3G052200, Sevir.7G016900, Sevir.2G095900, Sevir.8G156700, Sevir.2G434900, Sevir.2G268500, Sevir.3G189400, Sevir.8G177500, Sevir.1G044800, Sevir.8G160100, Sevir.5G225800, Sevir.6G155100, Sevir.5G157300, Sevir.2G118400, Sevir.8G040500, Sevir.2G211000,
Sevir.9G034800, Sevir.5G375300, Sevir.8G156500, Sevir.5G339300, Sevir.8G189900, Sevir.2G351700, Sevir.9G121300, Sevir.6G239600, Sevir.7G290700, Sevir.1G045500, Sevir.1G007400, Sevir.5G265200, Sevir.5G069600, Sevir.2G415700, Sevir.7G036700, Sevir.3G390300, Sevir.7G145000, Sevir.5G078500, Sevir.5G444200, Sevir.3G401500, Sevir.9G113600, Sevir.3G387800, Sevir.9G179900, Sevir.5G388900, Sevir.7G039500,
Sevir.1G380400, Sevir.9G037600, Sevir.4G188900, Sevir.1G082600, Sevir.7G197500, Sevir.7G006900, Sevir.9G232200, Sevir.9G136000, Sevir.5G237800, Sevir.3G086800, Sevir.7G081200, Sevir.2G457300, Sevir.1G290000, Sevir.5G249200, Sevir.3G265000, Sevir.8G143300, Sevir.5G289400, Sevir.6G155400, Sevir.8G207900, Sevir.3G380700, Sevir.9G150200, Sevir.3G421200, Sevir.6G179400, Sevir.3G301100, Sevir.9G179200,
Sevir.9G027500, Sevir.2G046800, Sevir.5G197000, Sevir.9G321500, Sevir.6G258700, Sevir.8G211300, Sevir.5G417500, Sevir.2G094400, Sevir.9G051000, Sevir.6G203000, Sevir.5G278500, Sevir.3G359700, Sevir.1G063000, Sevir.7G240300, Sevir.2G192200, Sevir.3G271400, Sevir.5G397600, Sevir.2G415000, Sevir.5G410200, Sevir.3G097800, Sevir.3G338100, Sevir.6G239900, Sevir.6G192900, Sevir.7G274200, Sevir.3G124000,
Sevir.9G318800, Sevir.7G228700, Sevir.8G228000, Sevir.2G208800, Sevir.6G155900, Sevir.2G119900, Sevir.2G237200, Sevir.6G172200, Sevir.1G100600, Sevir.1G276100, Sevir.2G230900, Sevir.7G116900, Sevir.7G307800, Sevir.3G206900, Sevir.3G235600, Sevir.8G090700, Sevir.6G003100, Sevir.4G273600, Sevir.1G192800, Sevir.9G356800, Sevir.5G064000, Sevir.5G069500, Sevir.9G495800, Sevir.7G276100, Sevir.2G254200

Regulon: Sevir.2G314300 targets
